Photosystem I in Pleionea HL-JVS1

Genome GCF_031198435.1 (Gammaproteobacteria); 2 of 17 orthologous groups present.

- Ycf3, Photosystem I assembly protein Ycf3, contains TPR repeats (COG5713): Q9312_RS00090 (WP_309202485.1, 662 aa), Q9312_RS15245 (WP_309201720.1, 602 aa), Q9312_RS16930 (WP_309202038.1, 639 aa)
- Ycf37, Photosystem I assembly protein Ycf37, contains TPR repeats (COG5714): Q9312_RS00705 (WP_309202608.1, 574 aa)
Not found in this genome: PsaA (COG5701), PsaB (COG5702), PsaC (COG5703), PsaD (COG5704), PsaE (COG5705), PsaF (COG5706), PsaI (COG5707), PsaJ (COG5708), PsaK (COG5709), PsaL (COG5710), PsaM (COG5711), Ycf4 (COG5712), Ycf33 (COG5715), LHCA5 (COG5743), PsaX (COG5745)
